A KEGG organism pathway
Organism: Candidatus Tokpelaia hoelldoblerii (Prokaryotes > Bacteria > Alphaproteobacteria > Tokpelaia)
Derived from the reference map by orthology, which does not show that the pathway is active here.

Reactions:
  L-Tyrosine <=> 3-(4-Hydroxyphenyl)pyruvate. L-Tyrosine + 2-Oxoglutarate <=> 3-(4-Hydroxyphenyl)pyruvate + L-Glutamate (R00734, EC 2.6.1.1, 2.6.1.9). Catalysed by aspartate aminotransferase: aatA1 (BHV28_09760); histidinol-phosphate aminotransferase: hisC (BHV28_16290).
  Succinate semialdehyde => Succinate. Succinate semialdehyde + NAD+ + H2O <=> Succinate + NADH + H+ (R00713, EC 1.2.1.16). Catalysed by succinate-semialdehyde dehydrogenase / glutarate-semialdehyde dehydrogenase: BHV28_10960.
  Succinate semialdehyde => Succinate. Succinate semialdehyde + NADP+ + H2O <=> Succinate + NADPH + H+ (R00714, EC 1.2.1.16, 1.2.1.79). Catalysed by succinate-semialdehyde dehydrogenase / glutarate-semialdehyde dehydrogenase: BHV28_10960.
  3,4-Dihydroxyphenylethyleneglycol <=> 3,4-Dihydroxymandelaldehyde. 3,4-Dihydroxyphenylethyleneglycol + NAD+ <=> 3,4-Dihydroxymandelaldehyde + NADH + H+ (R04880, EC 1.1.1.1). Catalysed by alcohol dehydrogenase: BHV28_09580; S-(hydroxymethyl)glutathione dehydrogenase / alcohol dehydrogenase: BHV28_06430.

Name of this pathway: Tyrosine metabolism - Candidatus Tokpelaia hoelldoblerii
KEGG pathway thd00350
Class: Metabolism > Amino acid metabolism
